Pathway: Sulfur relay system - Xenorhabdus nematophila ATCC 19061
KEGG pathway xne04122
Organism: Xenorhabdus nematophila ATCC 19061 (Prokaryotes > Bacteria > Enterobacteria > Xenorhabdus)
Projected from a reference pathway through KEGG orthologs, so not all of it need apply to this organism.
Class: Genetic Information Processing > Folding, sorting and degradation

Ubiquitin and ubiquitin-like proteins (Ubls) are signalling messengers that control many cellular functions, such as cell proliferation, apoptosis, and DNA repair. It is suggested that Ub-protein modification evolved from prokaryotic sulfurtransfer systems. Molybdenum cofactor (Moco) and thiamin are sulfur-containing cofactors whose biosynthesis includes a key sulfur transfer step that uses unique sulfur carrier proteins, MoaD and ThiS. Ubiquitin, MoaD, and ThiS are all structurally related proteins whose C-termini are activated through adenylation by homologous E1-like enzymes. s2T biosynthesis may share similar chemistry with Moco and thiamin synthesis. In Saccharomyces cerevisiae, Urm1 and Uba4 function as part of a ubl protein conjugation system, though they have sequence homology to bacterial sulfur-transfer enzymes and the ability to function in sulfur transfer.

## Interactions and regulation (reference wiring, genes placed by orthology)
iscS/XNC1_1715 [iscS] activates sseA.
iscS/XNC1_1715 [iscS] activates XNC1_0656 [tusA].
XNC1_0656 [tusA] activates XNC1_4366 [tusD].
XNC1_4366 [tusD] activates XNC1_4367 [tusC] and yccK.
yccK activates mnmA by binding.
moaD binds moeB.
moaD activates moaE.
iscS/XNC1_1715 [iscS] activates moeB.
XNC1_4368 [tusB] activates XNC1_4367 [tusC].
iscS/XNC1_1715 [iscS] activates thiI.
thiI binds thiF.
thiS activates thiF.

## Genes
mnmA (XNC1_2706): tRNA (5-methylaminomethyl-2-thiouridylate)-methyltransferase [K00566; EC 2.8.1.13]
sseA (XNC1_1472): 3-mercaptopyruvate sulfurtransferase [K01011; EC 2.8.1.1, 2.8.1.2]
thiF (XNC1_0584): adenylation of ThiS; with ThiI, thiolation of ThiS; in thiazole synthesis [K03148; EC 2.7.7.73]
thiI (XNC1_0999): sulfur transfer protein (from cys to ThiS and from IscS to U8-tRNA) [K03151; EC 2.8.1.4]
thiS (XNC1_0583): sulfur carrier protein [K03154]
moaE (XNC1_1451): molybdopterin converting factor, subunit 2 [K03635; EC 2.8.1.12]
moaD (XNC1_1450): sulfur-carrier protein [K03636]
moaC (XNC1_1449): molybdenum cofactor biosynthesis protein C [K03637; EC 4.6.1.17]
XNC1_1448: molybdopterin biosynthesis protein A (fragment) [K03639; EC 4.1.99.22]
mog (XNC1_0704): putative molybdochetalase in molybdopterine biosynthesis, metal incorporation step [K03831; EC 2.7.7.75]
XNC1_0656: tRNA 2-thiouridine synthesizing protein A [K04085; EC 2.8.1.-]
XNC1_1715: putative cysteine desulfurase (tRNA sulfurtransferase), PLP-dependent [K04487; EC 2.8.1.7]
iscS (XNC1_3298): cysteine desulfurase (tRNA sulfurtransferase), PLP-dependent [K04487; EC 2.8.1.7]
XNC1_4366: tRNA 2-thiouridine synthesizing protein D [K07235; EC 2.8.1.-]
XNC1_4367: tRNA 2-thiouridine synthesizing protein C [K07236]
XNC1_4368: tRNA 2-thiouridine synthesizing protein B [K07237]
yccK (XNC1_1982): tRNA 2-thiouridine synthesizing protein E [K11179; EC 2.8.1.-]
moeB (XNC1_1485): ATP-dependent adenylate transferase, modifies MoaD [K21029; EC 2.7.7.80]
